Phenylacetate degradation in Ramlibacter rhizophilus

Class: Aromatic compound metabolism. Proteins placed by automatic annotation (unreviewed entries).

Member: phenylacetate--CoA ligase (EC 6.2.1.30). Genes: paaF (EZ242_18440, A0A4Z0BFA5)
  2-phenylacetate + ATP + CoA = phenylacetyl-CoA + AMP + diphosphate [RHEA:20956]
